Beta-alanine biosynthesis in Carassius auratus

Class: Amino-acid biosynthesis. Proteins placed by automatic annotation (unreviewed entries).

Member: dihydropyrimidine dehydrogenase (NADP(+)) (EC 1.3.1.2). Genes: LOC113093832 (A0A6P6P3A3)
  5,6-dihydrouracil + NADP(+) = uracil + NADPH + H(+) [RHEA:18093]
  5,6-dihydrothymine + NADP(+) = thymine + NADPH + H(+) [RHEA:58284]
Member: dihydropyrimidine dehydrogenase (NADP(+)) (EC 1.3.1.2). Genes: LOC113093832 (A0A6P6P372), dpydb (A0A6P6R0H4)
  5,6-dihydrothymine + NADP(+) = thymine + NADPH + H(+) [RHEA:58284]
  5,6-dihydrouracil + NADP(+) = uracil + NADPH + H(+) [RHEA:18093]
